N-acetylneuraminate metabolism in Erithacus rubecula

Class: Amino-sugar metabolism. Proteins placed by automatic annotation (unreviewed entries).

Member: N-acylneuraminate cytidylyltransferase (EC 2.7.7.43). Genes: Cmas (ERIRUB_R05132, A0A7K7GPS9)
  an N-acylneuraminate + CTP = a CMP-N-acyl-beta-neuraminate + diphosphate [RHEA:11344]
